Pathway: Sulfur metabolism - Nitrospira sp. KM1
KEGG pathway nif00920
Organism: Nitrospira sp. KM1 (Prokaryotes > Bacteria > Nitrospirota > Nitrospira)
The steps and any description are KEGG's general ones. This genome's genes are matched to them by orthology.
Only part of this genome's gene assignments is listed here.
Class: Metabolism > Energy metabolism

Sulfur is an essential element for life and the metabolism of organic sulfur compounds plays an important role in the global sulfur cycle. Sulfur occurs in various oxidation states ranging from +6 in sulfate to -2 in sulfide (H2S). Sulfate reduction can occur in both an energy consuming assimilatory pathway and an energy producing dissimilatory pathway. The assimilatory pathway, which is found in a wide range of organisms, produces reduced sulfur compounds for the biosynthesis of S-containing amino acids and does not lead to direct excretion of sulfide. In the dissimilatory pathway, which is restricted to obligatory anaerobic bacterial and archaeal lineages, sulfate (or sulfur) is the terminal electron acceptor of the respiratory chain producing large quantities of inorganic sulfide. Both pathways start from the activation of sulfate by reaction with ATP to form adenylyl sulfate (APS). In the assimilatory pathway APS is converted to 3'-phosphoadenylyl sulfate (PAPS) and then reduced to sulfite, and sulfite is further reduced to sulfide by the assimilatory sulfite reductase. In the dissimilatory pathway APS is directly reduced to sulfite, and sulfite is further reduced to sulfide by the dissimilatory sulfite reductase. The capacity for oxidation of sulfur is quite widespread among bacteria and archaea, comprising phototrophs and chemolithoautotrophs. The SOX (sulfur-oxidation) system is a well-known sulfur oxidation pathway and is found in both photosynthetic and non-photosynthetic sulfur-oxidizing bacteria. Green sulfur bacteria and purple sulfur bacteria carry out anoxygenic photosynthesis with reduced sulfur compounds such as sulfide and elemental sulfur, as well as thiosulfate (in some species with the SOX system), as the electron donor for photoautotrophic growth. In some chemolithoautotrophic sulfur oxidizers (such as Thiobacillus denitrificans), it has been suggested that dissimilatory sulfur reduction enzymes operate in the reverse direction, forming a sulfur oxidation pathway from sulfite to APS and then to sulfate.

Assimilatory sulfate reduction, sulfate => H2S (module M00176, complete in this genome):
1. Sulfate <=> Adenylyl sulfate. ATP + Sulfate <=> Diphosphate + Adenylyl sulfate (R00529, EC 2.7.7.4). Catalysed by bifunctional enzyme CysN/CysC: cysNC (W02_26900); sulfate adenylyltransferase subunit 2: cysD (W02_26890).
2. Adenylyl sulfate => 3'-Phosphoadenylyl sulfate. ATP + Adenylyl sulfate <=> ADP + 3'-Phosphoadenylyl sulfate (R00509, EC 2.7.1.25). Catalysed by adenylylsulfate kinase: cysC (W02_42980); bifunctional enzyme CysN/CysC: cysNC.
3. 3'-Phosphoadenylyl sulfate => Sulfite. Thioredoxin + 3'-Phosphoadenylyl sulfate <=> Thioredoxin disulfide + Sulfite + Adenosine 3',5'-bisphosphate (R02021, EC 1.8.4.8). Catalysed by phosphoadenosine phosphosulfate reductase: cysH (W02_26870).
4. Sulfite <=> Hydrogen sulfide. Hydrogen sulfide + 6 Oxidized ferredoxin + 3 H2O <=> Sulfite + 6 Reduced ferredoxin + 6 H+ (R00859, EC 1.8.7.1). Catalysed by sulfite reductase (ferredoxin): W02_26860.

Cysteine biosynthesis, serine => cysteine (module M00021, complete in this genome):
1. L-Serine => O-Acetyl-L-serine. L-Serine + Acetyl-CoA <=> O-Acetyl-L-serine + CoA (R00586, EC 2.3.1.30). Catalysed by serine O-acetyltransferase: W02_01380, cysE (W02_13260).
2. O-Acetyl-L-serine + Hydrogen sulfide => L-Cysteine. O-Acetyl-L-serine + Hydrogen sulfide <=> L-Cysteine + Acetate (R00897, EC 2.5.1.47). Catalysed by cysteine synthase: W02_01420, cysK (W02_04270), cysK (W02_40880).

Further reactions:
Sulfate <=> Adenylyl sulfate. ADP + Sulfate <=> Orthophosphate + Adenylyl sulfate (R00530, EC 2.7.7.5). Catalysed by sulfate adenylyltransferase (ADP) / ATP adenylyltransferase: W02_00640.

Other genes on the map:
cysA (W02_01460): sulfate/thiosulfate import ATP-binding protein CysA [K02045; EC 7.3.2.3]
cysA (W02_05120): sulfate/thiosulfate import ATP-binding protein CysA [K02045; EC 7.3.2.3]
cysT (W02_01480): sulfate/thiosulfate transport system permease protein [K02046]
W02_01470: sulfate/thiosulfate transport system permease protein [K02047]
sbp (W02_01490): sulfate/thiosulfate transport system substrate-binding protein [K02048]
cysP (W02_01500): sulfate/thiosulfate transport system substrate-binding protein [K23163]

Modules complete in this genome:
Cysteine biosynthesis, serine => cysteine (M00021)
Assimilatory sulfate reduction, sulfate => H2S (M00176)
